Protein neddylation in Phytophthora kernoviae

Class: Protein modification. Proteins placed by automatic annotation (unreviewed entries).

Other members. Genes: BBO99_00006601 (A0A3R7J8H6)
